# Blumeria graminis f. sp. hordei DH14 (Blugr2)

Carbohydrate-active enzymes of this genome, by CAZy family (JGI protein ids).
Taxonomy ID: 546991
Lineage: cellular organisms; Eukaryota; Opisthokonta; Fungi; Dikarya; Ascomycota; saccharomyceta; Pezizomycotina; leotiomyceta; sordariomyceta; Leotiomycetes; Erysiphales; Erysiphaceae; Blumeria; Blumeria hordei
PMID: 29788921
Glycoside Hydrolases (GH) in 77 proteins; GlycosylTransferases (GT) in 64 proteins; Carbohydrate Esterases (CE) in 8 proteins; Auxiliary Activitys (AA) in 10 proteins; Carbohydrate-Binding Modules (CBM) in 17 proteins

GH3
  2801
GH5
  5371
  5703
  5771
  6616
GH13
  6479
  5877
GH13+GH133
  6948
GH15+CBM20
  7081
GH16
  444
  1763
  4202
  4346
  838
  839
  2802
  4573
GH17
  2946
  2974
  6051
  203
  6516
  3357
  2953
  3061
GH18
  4388
  1944
  2395
  5662
  2029
  5152
GH18+CBM18
  5659
  4150
GH20
  5292
  5301
GH31
  5808
GH37
  6728
GH38
  4038
GH47
  2877
  3653
  4088
  5764
GH55
  1478
GH63
  3042
GH72
  3190
  59
GH72+CBM43
  535
GH76
  4429
  2077
  7109
  4855
  2126
  375
  2050
GH78
  6947
GH81
  3885
GH92
  20
  5803
GH93
  4265
  3174
GH114
  1931
GH125
  6435
  4284
GH128
  1179
  3796
GH132
  4180
  4375
GH135
  1935
GH152
  6100
GHnc
  6026
  3273
  2043
  746
GT1
  579
  6644
  700
  102
GT2
  4276
  5715
  6846
  4735
  4754
  3731
  3735
  4277
  5894
  3925
  3482
GT3
  4918
GT4
  2227
  2060
  2876
  3837
GT8
  3312
  350
GT15
  2469
  4906
  4303
GT20
  5173
  6681
  6931
GT21
  1307
GT22
  192
  1810
  5964
  5501
GT24
  5304
GT31
  2036
  5084
  2024
GT32
  270
  4289
  4434
GT33
  5969
GT34
  431
  1098
GT35
  5933
GT39
  1070
  1089
  3765
GT41
  1457
GT48
  534
GT50
  1706
GT57
  5353
  23
GT58
  4323
GT59
  4408
GT62
  723
  1269
  3955
  1275
GT66
  1055
GT69
  6023
GT76
  3867
GT90
  5833
  5456
  2713
CE1
  3746
CE4
  4581
CE5
  5889
  4313
CE16
  4423
AA1
  1167
  1010
AA2
  899
  4044
AA3
  2726
AA9
  4977
AA11
  1360
AA11+CBM18
  2196
CBM18+CBM18+AA5
  3444
  3807
CBM18+CE4
  3405
  3911
CBM18+GH16
  2965
CBM18+GH18
  5643
CBM21
  856
CBM48
  6759
CBM48+GH13
  1261
CBM50
  1895
CBM87+CE18
  1930
CBMnc
  4502